Organism: Asparagus officinalis
Source: MapMan bin assignment (PLAZA 5.0)

Lipocalin (1):
evm.TU.AsparagusV1_06.202.V1.1

Protein (1):
evm.TU.AsparagusV1_05.158.V1.1

Protein (2):
evm.TU.AsparagusV1_01.2611.V1.1, evm.TU.AsparagusV1_04.3071.V1.1

MapMan bin: Photosynthesis > photophosphorylation > photosystem II > photosynthetic acclimation > non-photochemical quenching (NPQ) > qH-type antenna quenching
Identifier: 1.1.1.5.3.2
Parent bin: Photosynthesis > photophosphorylation > photosystem II > photosynthetic acclimation > non-photochemical quenching (NPQ)
Child terms with annotated genes: Photosynthesis > photophosphorylation > photosystem II > photosynthetic acclimation > non-photochemical quenching (NPQ) > qH-type antenna quenching > NPQ-regulatory lipocalin (LCNP) (1); Photosynthesis > photophosphorylation > photosystem II > photosynthetic acclimation > non-photochemical quenching (NPQ) > qH-type antenna quenching > NPQ-regulatory protein (SOQ1) (1); Photosynthesis > photophosphorylation > photosystem II > photosynthetic acclimation > non-photochemical quenching (NPQ) > qH-type antenna quenching > NPQ-regulatory protein (ROQH1) (2)
